NAD(+) biosynthesis in Mollisia scopiformis

Class: Cofactor biosynthesis. Proteins placed by automatic annotation (unreviewed entries).

Sub-pathway: NAD(+) from nicotinamide D-ribonucleotide
Step 1 of 1: nicotinamide-nucleotide adenylyltransferase (EC 2.7.7.1). Genes: LY89DRAFT_700043 (A0A194WWW9)
  beta-nicotinamide D-ribonucleotide + ATP + H(+) = diphosphate + NAD(+) [RHEA:21360]

Sub-pathway: nicotinate D-ribonucleotide from nicotinate
Step 1 of 1: nicotinate phosphoribosyltransferase (EC 6.3.4.21). Genes: LY89DRAFT_699701 (A0A194WWP1), LY89DRAFT_553590 (A0A194XEY3)
  5-phospho-alpha-D-ribose 1-diphosphate + nicotinate + ATP + H2O = nicotinate beta-D-ribonucleotide + ADP + phosphate + diphosphate [RHEA:36163]

Sub-pathway: quinolinate from L-kynurenine
Step 1 of 3: kynurenine 3-monooxygenase (EC 1.14.13.9). Genes: BNA4 (LY89DRAFT_633642, A0A194XUB3)
  L-kynurenine + NADPH + O2 + H(+) = 3-hydroxy-L-kynurenine + NADP(+) + H2O [RHEA:20545]
Step 2 of 3: kynureninase (EC 3.7.1.3). Genes: BNA5 (LY89DRAFT_574578, A0A194XSA8)
  L-kynurenine + H2O = anthranilate + L-alanine + H(+) [RHEA:16813]
  3-hydroxy-L-kynurenine + H2O = 3-hydroxyanthranilate + L-alanine + H(+) [RHEA:25143]
Step 2 of 3: kynureninase (EC 3.7.1.3). Genes: BNA5 (LY89DRAFT_580496, A0A194XIR1)
  3-hydroxy-L-kynurenine + H2O = 3-hydroxyanthranilate + L-alanine + H(+) [RHEA:25143]
  L-kynurenine + H2O = anthranilate + L-alanine + H(+) [RHEA:16813]
Step 3 of 3: 3-hydroxyanthranilate 3,4-dioxygenase (EC 1.13.11.6). Genes: BNA1 (LY89DRAFT_664639, A0A194XT14)
  3-hydroxyanthranilate + O2 = (2Z,4Z)-2-amino-3-carboxymuconate 6-semialdehyde [RHEA:17953]

Sub-pathway: nicotinate D-ribonucleotide from quinolinate
Step 1 of 1: nicotinate-nucleotide diphosphorylase (carboxylating) (EC 2.4.2.19). Genes: LY89DRAFT_603305 (A0A132B3I3)
  nicotinate beta-D-ribonucleotide + CO2 + diphosphate = quinolinate + 5-phospho-alpha-D-ribose 1-diphosphate + 2 H(+) [RHEA:12733]

Sub-pathway: deamido-NAD(+) from nicotinate D-ribonucleotide
Step 1 of 1: nicotinate-nucleotide adenylyltransferase (EC 2.7.7.18); nicotinamide-nucleotide adenylyltransferase (EC 2.7.7.1). Genes: LY89DRAFT_786695 (A0A194WTN1)
  nicotinate beta-D-ribonucleotide + ATP + H(+) = deamido-NAD(+) + diphosphate [RHEA:22860]
  beta-nicotinamide D-ribonucleotide + ATP + H(+) = diphosphate + NAD(+) [RHEA:21360]

Sub-pathway: NAD(+) from deamido-NAD(+) (L-Gln route)
Step 1 of 1: NAD(+) synthase (glutamine-hydrolyzing) (EC 6.3.5.1). Genes: LY89DRAFT_684536 (A0A194XBG7)
  deamido-NAD(+) + L-glutamine + ATP + H2O = L-glutamate + AMP + diphosphate + NAD(+) + H(+) [RHEA:24384]
